A KEGG organism pathway
Organism: Acinetobacter lwoffii (Prokaryotes > Bacteria > other Gammaproteobacteria > Acinetobacter)
Genes are placed on KEGG's reference pathway by orthology. The organism may not use every step.

Reactions
4-Methylcatechol => 3-Methyl-cis,cis-hexadienedioate. 4-Methylcatechol + Oxygen <=> 3-Methyl-cis,cis-hexadienedioate (R05299, EC 1.13.11.1). Catalysed by catechol 1,2-dioxygenase: catA (FOB21_01920).
3-Methyl-cis,cis-hexadienedioate => 4-Methylmuconolactone. 4-Methylmuconolactone <=> 3-Methyl-cis,cis-hexadienedioate (R05300, EC 5.5.1.1). Catalysed by muconate cycloisomerase: FOB21_01910.
3-Methyl-cis,cis-hexadienedioate <=> 3-Methylmuconolactone (R09229, EC 5.5.1.1). Catalysed by muconate cycloisomerase: FOB21_01910.

This pathway is Toluene degradation - Acinetobacter lwoffii.
KEGG pathway alw00623
Class: Metabolism > Xenobiotics biodegradation and metabolism
